L-homocysteine biosynthesis in Paracoccus aminovorans

Class: Amino-acid biosynthesis. Proteins placed by automatic annotation (unreviewed entries).

Sub-pathway: L-homocysteine from S-adenosyl-L-homocysteine
Step 1 of 1: adenosylhomocysteinase (EC 3.13.2.1). Genes: ahcY (SAMN04488021_10556, A0A1I2YP04)
  S-adenosyl-L-homocysteine + H2O = L-homocysteine + adenosine [RHEA:21708]
